Pathway: Quorum sensing - Intestinibaculum porci
KEGG pathway ebm02024
Organism: Intestinibaculum porci (Prokaryotes > Bacteria > other Bacillota > Intestinibaculum)
Genes are placed on KEGG's reference pathway by orthology. The organism may not use every step.
Only part of this genome's gene assignments is listed here.
Class: Cellular Processes > Cellular community - prokaryotes

Quorum sensing (QS) is a regulatory system that allows bacteria to share information about cell density and adjust gene expression accordingly. All QS bacteria produce and release chemical signal molecules called autoinducers (AIs) that increase in concentration as a function of cell density. The most commonly studied AIs belong to one of the following three categories: acylated homoserine lactones, also referred to as AI-1, used by Gram-negative bacteria; peptide signals, used by Gram-positive bacteria; and AI-2, used by both Gram-negative and Gram-positive bacteria. QS can be divided into at least 4 steps: production of AIs by the bacterial cell; release of AIs, either actively or passively, into the surrounding environment; recognition of AIs by specific receptors; and leading to changes in gene regulation once they exceed a threshold concentration. The processes controlled by QS include virulence, competence, conjugation, antibiotic production, motility, sporulation, and biofilm formation.

Interactions and regulation (reference wiring, genes placed by orthology):
* Oxygen activates SG0102_08270 [ciaH]/SG0102_21160 [ciaH].
* luxS_1/luxS_2 is linked to R-THMF (relation type not given).

Genes:
* SG0102_08910: phospho-2-dehydro-3-deoxyheptonate aldolase [K01626; EC 2.5.1.54]
* SG0102_21110: anthranilate synthase component I [K01657; EC 4.1.3.27]
* pabA (SG0102_21100): aminodeoxychorismate/anthranilate synthase component II [K01658; EC 4.1.3.27]
* SG0102_04190: ABC transporter ATP-binding protein [K01995]
* SG0102_04200: ABC transporter ATP-binding protein [K01996]
* SG0102_04170: branched-chain amino acid ABC transporter permease [K01997]
* SG0102_04180: branched-chain amino acid ABC transporter permease [K01998]
* SG0102_04160: amino acid-binding protein [K01999]
* secA (SG0102_05410): protein translocase subunit SecA [K03070; EC 7.4.2.8]
* secG (SG0102_00260): preprotein translocase subunit SecG [K03075]
* secY (SG0102_24080): preprotein translocase subunit SecY [K03076]
* ffh (SG0102_10150): signal recognition particle protein [K03106; EC 3.6.5.4]
* ftsY (SG0102_10130): fused signal recognition particle receptor [K03110]
* misCA (SG0102_30020): YidC/Oxa1 family membrane protein insertase [K03217]
* luxS_1 (SG0102_04360): S-ribosylhomocysteine lyase [K07173; EC 4.4.1.21]
* luxS_2 (SG0102_04600): S-ribosylhomocysteine lyase [K07173; EC 4.4.1.21]
* SG0102_29080: hypothetical protein [K09936]
* SG0102_25990: ABC transporter ATP-binding protein [K10823]
* fixK (SG0102_25170): CRP/FNR family transcriptional regulator, cyclic AMP receptor protein [K10914]
* SG0102_08270: two-component sensor histidine kinase [K14982; EC 2.7.13.3]
* SG0102_21160: two-component sensor histidine kinase [K14982; EC 2.7.13.3]
* SG0102_06760: peptide ABC transporter substrate-binding protein [K15580]
* oppA_1 (SG0102_18610): peptide ABC transporter substrate-binding protein [K15580]
* oppA_2 (SG0102_20430): peptide ABC transporter substrate-binding protein [K15580]
* oppA_3 (SG0102_25690): peptide ABC transporter substrate-binding protein [K15580]
* oppA_4 (SG0102_26030): peptide ABC transporter substrate-binding protein [K15580]
* oppA_5 (SG0102_27170): peptide ABC transporter substrate-binding protein [K15580]
* oppB (SG0102_26020): peptide ABC transporter permease [K15581]
* oppC (SG0102_26010): oligopeptide transport system permease protein OppC [K15582]
* SG0102_26000: ABC transporter ATP-binding protein [K15583]
* plnG (SG0102_25460): bacteriocin cleavage\/export ABC transporter [K20344]
